# C5-Branched dibasic acid metabolism - Candidatus Vallotia laricis
KEGG pathway vla00660
Organism: Candidatus Vallotia laricis (Prokaryotes > Bacteria > Betaproteobacteria > Vallotiella)
The steps and any description are KEGG's general ones. This genome's genes are matched to them by orthology.
Class: Metabolism > Carbohydrate metabolism

[Isoleucine biosynthesis, pyruvate => 2-oxobutanoate (module M00535, partly present)]
Step 1: Pyruvate => (R)-2-Methylmalate. Reaction R07399. No gene is listed for this step.
Step 2: (R)-2-Methylmalate <=> 2-Methylmaleate. (R)-2-Methylmalate <=> 2-Methylmaleate + H2O (R03896, EC 4.2.1.35). Catalysed by 3-isopropylmalate/(R)-2-methylmalate dehydratase large subunit: leuC (GKR41_00321); 3-isopropylmalate/(R)-2-methylmalate dehydratase small subunit: leuD (GKR41_00322).
Step 3: 2-Methylmaleate <=> D-erythro-3-Methylmalate. 2-Methylmaleate + H2O <=> D-erythro-3-Methylmalate (R03898, EC 4.2.1.35). Catalysed by 3-isopropylmalate/(R)-2-methylmalate dehydratase large subunit: leuC; 3-isopropylmalate/(R)-2-methylmalate dehydratase small subunit: leuD.
Step 4: D-erythro-3-Methylmalate <=> 2-Oxobutanoate. 2-Oxobutanoate + CO2 + NADH + H+ <=> D-erythro-3-Methylmalate + NAD+ (R00994, EC 1.1.1.85). Catalysed by 3-isopropylmalate dehydrogenase: leuB (GKR41_00323).

[Further reactions]
  Pyruvate => (S)-2-Acetolactate. (S)-2-Acetolactate + CO2 <=> 2 Pyruvate (R00226, EC 2.2.1.6). Catalysed by acetolactate synthase I/II/III large subunit: ilvI (GKR41_00284); acetolactate synthase I/III small subunit: ilvH (GKR41_00285).
  Itaconate <=> Itaconyl-CoA. ATP + Itaconate + CoA <=> ADP + Orthophosphate + Itaconyl-CoA (R02404, EC 6.2.1.5). Catalysed by succinyl-CoA synthetase alpha subunit: sucD (GKR41_00667); succinyl-CoA synthetase beta subunit: sucC (GKR41_00668).
